Organism: Mycolicibacterium frederiksbergense. Proteins placed by automatic annotation (unreviewed entries).

Sub-pathway: 2-hydroxy-3-oxobutyl phosphate from D-ribulose 5-phosphate
Step 1 of 1: 3,4-dihydroxy-2-butanone-4-phosphate synthase (EC 4.1.99.12); GTP cyclohydrolase II (EC 3.5.4.25). Genes: ribBA (EXE63_30765, A0A6H0SBS7)
  D-ribulose 5-phosphate = (2S)-2-hydroxy-3-oxobutyl phosphate + formate + H(+) [RHEA:18457]
  GTP + 4 H2O = 2,5-diamino-6-hydroxy-4-(5-phosphoribosylamino)-pyrimidine + formate + 2 phosphate + 3 H(+) [RHEA:23704]

Sub-pathway: 5-amino-6-(D-ribitylamino)uracil from GTP
Step 2 of 4: diaminohydroxyphosphoribosylaminopyrimidine deaminase (EC 3.5.4.26); 5-amino-6-(5-phosphoribosylamino)uracil reductase (EC 1.1.1.193). Genes: ribD (EXE63_30865, A0A6H0SCA0)
  2,5-diamino-6-hydroxy-4-(5-phosphoribosylamino)-pyrimidine + H2O + H(+) = 5-amino-6-(5-phospho-D-ribosylamino)uracil + NH4(+) [RHEA:21868]
  5-amino-6-(5-phospho-D-ribitylamino)uracil + NADP(+) = 5-amino-6-(5-phospho-D-ribosylamino)uracil + NADPH + H(+) [RHEA:17845]

Sub-pathway: riboflavin from 2-hydroxy-3-oxobutyl phosphate and 5-amino-6-(D-ribitylamino)uracil
Step 1 of 2: 6,7-dimethyl-8-ribityllumazine synthase (EC 2.5.1.78). Genes: ribH (EXE63_30760, A0A6H0SB72)
  (2S)-2-hydroxy-3-oxobutyl phosphate + 5-amino-6-(D-ribitylamino)uracil = 6,7-dimethyl-8-(1-D-ribityl)lumazine + phosphate + 2 H2O + H(+) [RHEA:26152]

Not placed at a step:
Other members. Genes: EXE63_08535 (A0A6H0S2K5)

Pathway: riboflavin biosynthesis (cofactor biosynthesis) in Mycolicibacterium frederiksbergense.
